Organism: Gluconacetobacter tumulicola. Proteins placed by automatic annotation (unreviewed entries).

Member: starch synthase (EC 2.4.1.21). Genes: glgA (HLH29_14625, A0A7W4JFS7)
  [(1->4)-alpha-D-glucosyl](n) + ADP-alpha-D-glucose = [(1->4)-alpha-D-glucosyl](n+1) + ADP + H(+) [RHEA:18189]
Other members. Genes: glgB (HLH29_14620, A0A7W4JG08)

Pathway: glycogen biosynthesis (glycan biosynthesis) in Gluconacetobacter tumulicola.
